A KEGG organism pathway
Organism: Methanoplanus endosymbiosus (Prokaryotes > Archaea > Methanobacteriota > Methanoplanus)
The steps and any description are KEGG's general ones. This genome's genes are matched to them by orthology.

## Genes
- eno (L6E24_05285): phosphopyruvate hydratase [K01689; EC 4.2.1.11]
- L6E24_05265: DEAD/DEAH box helicase [K05592; EC 5.6.2.7]
- recQ (L6E24_06545): DNA helicase RecQ [K03654; EC 5.6.2.4]
- L6E24_04780: RNase J family beta-CASP ribonuclease [K12574; EC 3.1.-.-]
- dnaK (L6E24_05225): molecular chaperone DnaK [K04043]
- L6E24_06925: thermosome subunit [K04077; EC 5.6.1.7]
- L6E24_07660: TCP-1/cpn60 chaperonin family protein [K04077; EC 5.6.1.7]
- ppk1 (L6E24_14075): polyphosphate kinase 1 [K00937; EC 2.7.4.1]

Name of this pathway: RNA degradation - Methanoplanus endosymbiosus
KEGG pathway mend03018
Class: Genetic Information Processing > Folding, sorting and degradation
